Teichoic acid biosynthesis - Acetoanaerobium sticklandii
KEGG pathway cst00552
Organism: Acetoanaerobium sticklandii (Prokaryotes > Bacteria > Clostridia > Acetoanaerobium)
Genes are placed on KEGG's reference pathway by orthology. The organism may not use every step.
Class: Metabolism > Glycan biosynthesis and metabolism

Teichoic acids (TAs) are a class of cell surface glycopolymers found in the cell wall of Gram-positive bacteria. They are anionic polymers consisting of glycerol phosphate (GroP) or ribitol phosphate (RboP) repeat units linked by phosphodiester bonds. There are two types of teichoic acids: wall teichoic acid (WTA), which is attached to peptidoglycan by a disaccharide linkage unit, and lipoteichoic acid (LTA), which is attached to the plasma membrane by the Glc-DAG anchor. The repat units of both WTA and LTA may further be modified by glycosyl residues and/or D-alanine esters, generating structural variations.

[Reactions]
- di-trans,poly-cis-Undecaprenyl diphosphate => di-trans,poly-cis-Undecaprenyl phosphate. di-trans,poly-cis-Undecaprenyl diphosphate + H2O <=> di-trans,poly-cis-Undecaprenyl phosphate + Orthophosphate (R05627, EC 3.6.1.27). Catalysed by undecaprenyl-diphosphatase: uppP (CLOST_0915).
- UDP-N-acetyl-D-glucosamine + di-trans,poly-cis-Undecaprenyl phosphate => N-Acetyl-alpha-D-glucosaminyl-diphospho-ditrans,octacis-undecaprenol. UDP-N-acetyl-D-glucosamine + di-trans,poly-cis-Undecaprenyl phosphate <=> N-Acetyl-alpha-D-glucosaminyl-diphospho-ditrans,octacis-undecaprenol + UMP (R12859, EC 2.7.8.33). Catalysed by UDP-GlcNAc:undecaprenyl-phosphate/decaprenyl-phosphate GlcNAc-1-phosphate transferase: tagO (CLOST_2126).
- N-Acetyl-alpha-D-glucosaminyl-diphospho-ditrans,octacis-undecaprenol + UDP-N-acetyl-D-mannosamine => N-Acetyl-beta-D-mannosaminyl-(1->4)-N-acetyl-alpha-D-glucosaminyl-diphospho-ditrans,octacis-undecaprenol. UDP-N-acetyl-D-mannosamine + N-Acetyl-alpha-D-glucosaminyl-diphospho-ditrans,octacis-undecaprenol <=> N-Acetyl-beta-D-mannosaminyl-(1->4)-N-acetyl-alpha-D-glucosaminyl-diphospho-ditrans,octacis-undecaprenol + UDP (R06129, EC 2.4.1.187). Catalysed by N-acetylglucosaminyldiphosphoundecaprenol N-acetyl-beta-D-mannosaminyltransferase: CLOST_2106.
- UDP-D-glucose + 1,2-Diacyl-sn-glycerol => beta-Glc-DAG. UDP-D-glucose + 1,2-Diacyl-sn-glycerol <=> UDP + beta-Glc-DAG (R12898, EC 2.4.1.315). Catalysed by processive 1,2-diacylglycerol beta-glucosyltransferase: CLOST_0597, CLOST_2388.
- UDP-D-glucose + beta-Glc-DAG => Glc2-DAG. UDP-D-glucose + beta-Glc-DAG <=> UDP + Glc2-DAG (R12899, EC 2.4.1.315). Catalysed by processive 1,2-diacylglycerol beta-glucosyltransferase: CLOST_0597, CLOST_2388.

[Other genes on the map]
- CLOST_0235: Cell envelope-related transcriptional attenuator precursor [K01005; EC 2.7.8.-]
- CLOST_1367: Cell envelope-related transcriptional attenuator (modular protein) [K01005; EC 2.7.8.-]

[Compounds on the reference map, across all species]
UDP-N-acetyl-alpha-D-glucosamine; Choline; D-Alanine; CDP-choline; Phosphatidylglycerol; CDP-glycerol; Choline phosphate; 1,2-Diacyl-sn-glycerol; CDP-ribitol; di-trans,poly-cis-Undecaprenyl diphosphate; UDP-2-acetamido-4-dehydro-2,6-dideoxyglucose; di-trans,poly-cis-Undecaprenyl phosphate; N-Acetyl-beta-D-mannosaminyl-(1->4)-N-acetyl-alpha-D-glucosaminyl-diphospho-ditrans,octacis-undecaprenol; UDP-D-glucose; UDP-D-galactose; UDP-N-acetyl-D-glucosamine; UDP-N-acetyl-D-galactosamine; UDP-N-acetyl-D-mannosamine; beta-GlcNAc-P-undecaprenol; N-Acetyl-alpha-D-glucosaminyl-diphospho-ditrans,octacis-undecaprenol; 4-O-[(2R)-1-Glycerophospho]-N-acetyl-beta-D-mannosaminyl-(1->4)-N-acetyl-alpha-D-glucosaminyl-diphospho-ditrans,octacis-undecaprenol; PolyGroP-WTA; alpha-Glycosylated WTA; Und-PP-GlcNAc-ManNAc-GroP-RboP; PolyRboP-WTA; beta-Glycosylated WTA; (Ala)1 (Glc)1 (GlcNAc)1 (Gro)1 (ManNAc)1 (Rib-ol)2 (*)1 (P)3 (PP-Und)1; (GlcNAc)1 (Gro)2 (ManNAc)1 (P)2 (PP-Und)1; (GlcNAc)1 (Gro)2 (ManNAc)1 (Rib-ol)1 (*)1 (P)3 (PP-Und)1; alpha-O-GlcNAcylated WTA; (Ala)1 (GlcNAc)2 (Gro)2 (ManNAc)1 (Rib-ol)1 (*)1 (P)3 (PP-Und)1; beta-O-GlcNAcylated WTA; (Ala)1 (GlcNAc)2 (Gro)2 (ManNAc)1 (Rib-ol)1 (*)1 (P)3 (PP-Und)1; (GlcNAc)2 (Gro)2 (ManNAc)1 (Rib-ol)1 (*)1 (P)3 (PP-Und)1; (Ala)1 (GlcNAc)2 (Gro)2 (ManNAc)1 (Rib-ol)1 (*)1 (P)3 (PP-Und)1; (Ala)1 (Glc)1 (GlcNAc)1 (Gro)2 (ManNAc)1 (*)1 (P)2 (PP-Und)1; beta-Glc-DAG; Glc2-DAG; GroP-Glc2DAG; Polyglycerolphosphate lipoteichoic acid; (DAG)1 (Glc)2 (GlcNAc)1 (Gro)2 (*)1 (P)2; (Ala)1 (DAG)1 (Glc)2 (GlcNAc)1 (Gro)2 (*)1 (P)2; alpha-Glc-DAG; GalGlc-DAG; GroP-Gal-Glc-DAG; Polyglycerolphosphate lipoteichoic acid; Und-P-Gal; (DAG)1 (Gal)2 (Glc)1 (Gro)2 (*)1 (P)2; (Ala)1 (DAG)1 (Gal)2 (Glc)1 (Gro)2 (*)1 (P)2; UDP-AATGal; (FucNAc4N)1 (PP-Und)1; (FucNAc4N)1 (Glc)1 (PP-Und)1; (FucNAc4N)1 (Glc)1 (Rib-ol)1 (P)1 (PP-Und)1; (FucNAc4N)1 (GalNAc)1 (Glc)1 (Rib-ol)1 (P)1 (PP-Und)1; (FucNAc4N)1 (GalNAc)2 (Glc)1 (Rib-ol)1 (P)1 (PP-Und)1; (Cho)1 (FucNAc4N)1 (GalNAc)2 (Glc)1 (Rib-ol)1 (P)2 (PP-Und)1; (Cho)2 (FucNAc4N)1 (GalNAc)2 (Glc)1 (Rib-ol)1 (P)3 (PP-Und)1; (Cho)4 (FucNAc4N)2 (GalNAc)4 (Glc)2 (Rib-ol)2 (*)1 (P)6 (PP-Und)1; (Cho)4 (DAG)1 (FucNAc4N)2 (GalNAc)4 (Glc)3 (Rib-ol)2 (*)1 (P)6

[Related pathways]
- Glycerolipid metabolism; Terpenoid backbone biosynthesis
